Tyrosine metabolism in Klebsiella oxytoca CAV1374
Subsystem of AGORA2 Klebsiella oxytoca CAV1374, a genome-scale metabolic model of Klebsiella oxytoca CAV1374, version 2.01. It holds 13 reactions and 34 genes.
Reactions are grouped by the subsystem they have in other AGORA2 strains.

- 3-Hydroxyphenylacetate + proton + Nicotinamide adenine dinucleotide - reduced + O2 -> (3,4-dihydroxyphenyl)acetate + Water + Nicotinamide adenine dinucleotide in the cytoplasm. 3-Hydroxyphenylacetate,NADH:oxygen oxidoreductase (3-hydroxylating) (EC 1.14.13.3), encoded by Klebsiella_oxytoca_CAV1374__.RAST.CDS.3216 or Klebsiella_oxytoca_CAV1374__.RAST.CDS.5729.
- (3,4-dihydroxyphenyl)acetate + O2 -> 5-Carboxymethyl-2-hydroxymuconate semialdehyde + proton in the cytoplasm. 3,4-dihydroxyphenylacetate 2,3-dioxygenase (EC 1.13.11.15), encoded by Klebsiella_oxytoca_CAV1374__.RAST.CDS.5723.
- 5-Carboxymethyl-2-hydroxymuconate semialdehyde + Water + Nicotinamide adenine dinucleotide -> 5-Carboxymethyl-2-hydroxymuconate + 2 proton + Nicotinamide adenine dinucleotide - reduced in the cytoplasm. 4 carboxy 2 hydroxymuconate 6 semialdehyde dehydrogenase (EC 1.1.1.312), encoded by Klebsiella_oxytoca_CAV1374__.RAST.CDS.5722.
- 5-Carboxymethyl-2-hydroxymuconate <-> 5-Carboxy-2-oxohept-3-enedioate in the cytoplasm. 5 carboxymethyl 2 hydroxymuconate delta isomerase (EC 5.3.3.10), encoded by Klebsiella_oxytoca_CAV1374__.RAST.CDS.5724.
- 5-Carboxy-2-oxohept-3-enedioate + proton -> 2-Hydroxyhepta-2-4-dienedioate + Carbon dioxide in the cytoplasm. 5 carboxy 2 oxohept 3 enedioate decarboxylation (EC 4.1.1.68), encoded by Klebsiella_oxytoca_CAV1374__.RAST.CDS.5720 or Klebsiella_oxytoca_CAV1374__.RAST.CDS.5721.
- 2-Hydroxyhepta-2-4-dienedioate <-> 2-Oxohept-3-ene-1,7-dioate in the cytoplasm. 2-hydroxyhepta-2,4-diene-1,7-dioate isomerase (EC 4.1.1.68), encoded by Klebsiella_oxytoca_CAV1374__.RAST.CDS.5721 or Klebsiella_oxytoca_CAV1374__.RAST.CDS.5720.
- 2-Oxohept-3-ene-1,7-dioate + Water -> 2,4-Dihydroxyhept-2-enedioate in the cytoplasm. 2-oxo-hept-3-ene-1,7-dioate hydratase (EC 4.2.1.-), encoded by Klebsiella_oxytoca_CAV1374__.RAST.CDS.5725.
- 4-hydroxyphenylacetate + proton + Nicotinamide adenine dinucleotide - reduced + O2 -> (3,4-dihydroxyphenyl)acetate + Water + Nicotinamide adenine dinucleotide in the cytoplasm. 4-hydroxyphenylacetate,nadh[c]:oxygen oxidoreductase (3-hydroxylating) (EC 1.14.13.3), encoded by Klebsiella_oxytoca_CAV1374__.RAST.CDS.3216 or Klebsiella_oxytoca_CAV1374__.RAST.CDS.5729.
- Nicotinamide adenine dinucleotide + Prephenate -> 3-(4-hydroxyphenyl)pyruvate + Carbon dioxide + Nicotinamide adenine dinucleotide - reduced in the cytoplasm. prephenate dehydrogenase (EC 1.3.1.12), encoded by Klebsiella_oxytoca_CAV1374__.RAST.CDS.1860.
- 3-(4-hydroxyphenyl)pyruvate + O2 -> Carbon dioxide + homogentisate in the cytoplasm. 4-Hydroxyphenylpyruvate:Oxygen Oxidoreductase (EC 1.13.11.27), encoded by Klebsiella_oxytoca_CAV1374__.RAST.CDS.2868 or Klebsiella_oxytoca_CAV1374__.RAST.CDS.2867 or Klebsiella_oxytoca_CAV1374__.RAST.CDS.5557 or Klebsiella_oxytoca_CAV1374__.RAST.CDS.5555.
- 2-Oxoglutarate + L-tyrosine <-> 3-(4-hydroxyphenyl)pyruvate + L-glutamate in the cytoplasm. Tyrosine Transaminase (EC 2.6.1.1, 2.6.1.5, 2.6.1.57, 2.6.1.9), encoded by Klebsiella_oxytoca_CAV1374__.RAST.CDS.944 or Klebsiella_oxytoca_CAV1374__.RAST.CDS.1162 or Klebsiella_oxytoca_CAV1374__.RAST.CDS.5080 or Klebsiella_oxytoca_CAV1374__.RAST.CDS.5092 or Klebsiella_oxytoca_CAV1374__.RAST.CDS.5072 or Klebsiella_oxytoca_CAV1374__.RAST.CDS.4289 or Klebsiella_oxytoca_CAV1374__.RAST.CDS.4462 or Klebsiella_oxytoca_CAV1374__.RAST.CDS.5130 or Klebsiella_oxytoca_CAV1374__.RAST.CDS.158 or Klebsiella_oxytoca_CAV1374__.RAST.CDS.4321 or Klebsiella_oxytoca_CAV1374__.RAST.CDS.4658 or Klebsiella_oxytoca_CAV1374__.RAST.CDS.5758 or Klebsiella_oxytoca_CAV1374__.RAST.CDS.3409 or Klebsiella_oxytoca_CAV1374__.RAST.CDS.4879 or Klebsiella_oxytoca_CAV1374__.RAST.CDS.4877 or Klebsiella_oxytoca_CAV1374__.RAST.CDS.3354 or Klebsiella_oxytoca_CAV1374__.RAST.CDS.1761 or Klebsiella_oxytoca_CAV1374__.RAST.CDS.1706 or Klebsiella_oxytoca_CAV1374__.RAST.CDS.6175 or (unknown gene and Klebsiella_oxytoca_CAV1374__.RAST.CDS.2402).
- Nicotinamide adenine dinucleotide phosphate + Prephenate -> 3-(4-hydroxyphenyl)pyruvate + Carbon dioxide + Nicotinamide adenine dinucleotide phosphate - reduced in the cytoplasm. PrephenateNADP+ oxidoreductase(decarboxylating) (EC 1.3.1.13), encoded by Klebsiella_oxytoca_CAV1374__.RAST.CDS.1860.
- Water + O2 + Tyramine -> (4-hydroxyphenyl)acetaldehyde + Hydrogen peroxide + Ammonium in the cytoplasm. Tyramine:Oxygen Oxidoreductase (Deaminating) (Flavin-Containing) (Cytosol) (EC 1.4.3.21, 1.4.3.4, 1.4.9.2, 1.4.99.4), encoded by Klebsiella_oxytoca_CAV1374__.RAST.CDS.3435.

Genes: Klebsiella_oxytoca_CAV1374__.RAST.CDS.2868, Klebsiella_oxytoca_CAV1374__.RAST.CDS.2867, Klebsiella_oxytoca_CAV1374__.RAST.CDS.5557, Klebsiella_oxytoca_CAV1374__.RAST.CDS.5555, Klebsiella_oxytoca_CAV1374__.RAST.CDS.3216, Klebsiella_oxytoca_CAV1374__.RAST.CDS.5729, Klebsiella_oxytoca_CAV1374__.RAST.CDS.5722, Klebsiella_oxytoca_CAV1374__.RAST.CDS.5720, Klebsiella_oxytoca_CAV1374__.RAST.CDS.5721, Klebsiella_oxytoca_CAV1374__.RAST.CDS.5724, Klebsiella_oxytoca_CAV1374__.RAST.CDS.5723, Klebsiella_oxytoca_CAV1374__.RAST.CDS.5725, Klebsiella_oxytoca_CAV1374__.RAST.CDS.1860, Klebsiella_oxytoca_CAV1374__.RAST.CDS.3435, Klebsiella_oxytoca_CAV1374__.RAST.CDS.944, Klebsiella_oxytoca_CAV1374__.RAST.CDS.1162, Klebsiella_oxytoca_CAV1374__.RAST.CDS.5080, Klebsiella_oxytoca_CAV1374__.RAST.CDS.5092, Klebsiella_oxytoca_CAV1374__.RAST.CDS.5072, Klebsiella_oxytoca_CAV1374__.RAST.CDS.4289, Klebsiella_oxytoca_CAV1374__.RAST.CDS.4462, Klebsiella_oxytoca_CAV1374__.RAST.CDS.5130, Klebsiella_oxytoca_CAV1374__.RAST.CDS.158, Klebsiella_oxytoca_CAV1374__.RAST.CDS.4321, Klebsiella_oxytoca_CAV1374__.RAST.CDS.4658, Klebsiella_oxytoca_CAV1374__.RAST.CDS.5758, Klebsiella_oxytoca_CAV1374__.RAST.CDS.3409, Klebsiella_oxytoca_CAV1374__.RAST.CDS.4879, Klebsiella_oxytoca_CAV1374__.RAST.CDS.4877, Klebsiella_oxytoca_CAV1374__.RAST.CDS.3354, Klebsiella_oxytoca_CAV1374__.RAST.CDS.1761, Klebsiella_oxytoca_CAV1374__.RAST.CDS.1706, Klebsiella_oxytoca_CAV1374__.RAST.CDS.6175, Klebsiella_oxytoca_CAV1374__.RAST.CDS.2402